One subsystem of Path2Models BMID000000141866, a genome-scale metabolic model of Pyrobaculum sp. 1860: 1 reaction and 1 gene.
The model assigns no subsystems; reactions are grouped by the KEGG pathway of their KEGG reaction, so a group may be only a fragment of its pathway. Arrows are two-way because the pipeline did not curate directions.

1. Penicillin amidohydrolase, EC 3.5.1.11
   H2O + penicillin <=> 6-aminopenicillanic acid zwitterion + fatty acid anion  (intracellular)
   Genes: P186_RS06670
   KEGG R02170

Subsystem: Penicillin and cephalosporin biosynthesis